A KEGG organism pathway
Organism: Leuconostoc kimchii (Prokaryotes > Bacteria > Bacilli > Leuconostoc)
The steps and any description are KEGG's general ones. This genome's genes are matched to them by orthology.
Only part of this genome's gene assignments is listed here.

## Reactions
* L-Tyrosine <=> 3-(4-Hydroxyphenyl)pyruvate. L-Tyrosine + 2-Oxoglutarate <=> 3-(4-Hydroxyphenyl)pyruvate + L-Glutamate (R00734, EC 2.6.1.9). Catalysed by histidinol-phosphate aminotransferase: LKI_08205.
* Succinate semialdehyde => Succinate. Succinate semialdehyde + NAD+ + H2O <=> Succinate + NADH + H+ (R00713, EC 1.2.1.16). Catalysed by succinate-semialdehyde dehydrogenase / glutarate-semialdehyde dehydrogenase: LKI_08010.
* Succinate semialdehyde => Succinate. Succinate semialdehyde + NADP+ + H2O <=> Succinate + NADPH + H+ (R00714, EC 1.2.1.16, 1.2.1.79). Catalysed by succinate-semialdehyde dehydrogenase / glutarate-semialdehyde dehydrogenase: LKI_08010.
* 3,4-Dihydroxyphenylethyleneglycol <=> 3,4-Dihydroxymandelaldehyde. 3,4-Dihydroxyphenylethyleneglycol + NAD+ <=> 3,4-Dihydroxymandelaldehyde + NADH + H+ (R04880, EC 1.1.1.1). Catalysed by acetaldehyde dehydrogenase / alcohol dehydrogenase: LKI_04135; alcohol dehydrogenase, propanol-preferring: LKI_04395.

The pathway described above: Tyrosine metabolism - Leuconostoc kimchii
KEGG pathway lki00350
Class: Metabolism > Amino acid metabolism
